# Fructose and mannose metabolism - Saccharomycodes ludwigii
KEGG pathway slud00051
Organism: Saccharomycodes ludwigii (Eukaryotes > Fungi > Ascomycetes > Saccharomycetes)
Genes are placed on KEGG's reference pathway by orthology. The organism may not use every step.
Class: Metabolism > Carbohydrate metabolism

GDP-Man biosynthesis, Man => GDP-Man (module M01015, complete in this genome):
Step 1: D-Mannose => D-Mannose 6-phosphate. ATP + D-Mannose <=> ADP + D-Mannose 6-phosphate (R01326, EC 2.7.1.1). Catalysed by hexokinase: SCDLUD_002238, SCDLUD_002249, SCDLUD_003839.
Step 2: D-Mannose 6-phosphate <=> D-Mannose 1-phosphate (R01818, EC 5.4.2.8). Catalysed by phosphomannomutase: SCDLUD_000858.
Step 3: D-Mannose 1-phosphate => GDP-mannose. GTP + D-Mannose 1-phosphate <=> Diphosphate + GDP-mannose (R00885, EC 2.7.7.13). Catalysed by mannose-1-phosphate guanylyltransferase: SCDLUD_004237.

Further reactions:
* D-Fructose 6-phosphate <=> D-Mannose 6-phosphate. D-Mannose 6-phosphate <=> D-Fructose 6-phosphate (R00772, EC 5.3.1.8). Catalysed by mannose-6-phosphate isomerase: SCDLUD_005166.
* D-Fructose => D-Fructose 6-phosphate. ATP + D-Fructose <=> ADP + D-Fructose 6-phosphate (R00760, EC 2.7.1.1). Catalysed by hexokinase: SCDLUD_002238, SCDLUD_002249, SCDLUD_003839.
* D-Fructose 6-phosphate => D-Fructose 1,6-bisphosphate. ATP + D-Fructose 6-phosphate <=> ADP + D-Fructose 1,6-bisphosphate (R00756, EC 2.7.1.11). Catalysed by 6-phosphofructokinase 1: SCDLUD_001201, SCDLUD_004547.
* D-Fructose 1,6-bisphosphate => D-Fructose 6-phosphate. D-Fructose 1,6-bisphosphate + H2O <=> D-Fructose 6-phosphate + Orthophosphate (R00762, EC 3.1.3.11). Catalysed by fructose-1,6-bisphosphatase I: SCDLUD_004226.
* D-Fructose 1,6-bisphosphate <=> D-Glyceraldehyde 3-phosphate. D-Fructose 1,6-bisphosphate <=> Glycerone phosphate + D-Glyceraldehyde 3-phosphate (R01068, EC 4.1.2.13). Catalysed by fructose-bisphosphate aldolase, class II: SCDLUD_004171.
* D-Glyceraldehyde 3-phosphate <=> Glycerone phosphate (R01015, EC 5.3.1.1). Catalysed by triosephosphate isomerase (TIM): SCDLUD_003715.
* D-Fructose 6-phosphate => beta-D-Fructose 2,6-bisphosphate. ATP + D-Fructose 6-phosphate <=> ADP + beta-D-Fructose 2,6-bisphosphate (R13202, EC 2.7.1.105). Catalysed by 6-phosphofructo-2-kinase: SCDLUD_002779.
* beta-D-Fructose 2,6-bisphosphate => D-Fructose 6-phosphate. beta-D-Fructose 2,6-bisphosphate + H2O <=> D-Fructose 6-phosphate + Orthophosphate (R00763, EC 3.1.3.46). Catalysed by 6-phosphofructo-2-kinase / fructose-2,6-biphosphatase 2: SCDLUD_002595.
* D-Fructose 1-phosphate <=> Glycerone phosphate + D-Glyceraldehyde (R02568, EC 4.1.2.13). Catalysed by fructose-bisphosphate aldolase, class II: SCDLUD_004171.
* D-Glyceraldehyde => D-Glyceraldehyde 3-phosphate. ATP + D-Glyceraldehyde <=> ADP + D-Glyceraldehyde 3-phosphate (R01059, EC 2.7.1.28). Catalysed by triose/dihydroxyacetone kinase / FAD-AMP lyase (cyclizing): SCDLUD_004340.
* L-Sorbose => D-Sorbitol. D-Sorbitol + NADP+ <=> L-Sorbose + NADPH + H+ (R07346, EC 1.1.1.289). Catalysed by sorbose reductase: SCDLUD_005287.

Modules complete in this genome:
* GDP-Man biosynthesis, Man => GDP-Man (M01015)
* GDP-Man biosynthesis, Fru-6P => GDP-Man (M01000)
